# KEGG_RAS-RELATED_PROTEIN_RAB-6A

Organism: Populus trichocarpa
Source: PlantGSEA

Ras-related protein Rab-6A

Genes (2):
- Potri.002G135500
- Potri.003G086700
